Alanine, aspartate and glutamate metabolism - Vibrio iocasae
KEGG pathway vic00250
Organism: Vibrio iocasae (Prokaryotes > Bacteria > other Gammaproteobacteria > Vibrio)
Projected from a reference pathway through KEGG orthologs, so not all of it need apply to this organism.
Only part of this genome's gene assignments is listed here.
Class: Metabolism > Amino acid metabolism

## Reactions
* L-Glutamate <=> Ammonia + 2-Oxoglutarate. L-Glutamate + NAD+ + H2O <=> 2-Oxoglutarate + Ammonia + NADH + H+ (R00243, EC 1.4.1.2). Catalysed by glutamate dehydrogenase: SNR28_17700.
* L-Glutamate <=> Ammonia + 2-Oxoglutarate. L-Glutamate + NADP+ + H2O <=> 2-Oxoglutarate + Ammonia + NADPH + H+ (R00248, EC 1.4.1.13). Catalysed by glutamate synthase (NADPH) large chain: gltB (SNR28_23505); glutamate synthase (NADPH) small chain: SNR28_17480.
* L-Glutamine + 2-Oxoglutarate => L-Glutamate. 2 L-Glutamate + NADP+ <=> L-Glutamine + 2-Oxoglutarate + NADPH + H+ (R00114, EC 1.4.1.13). Catalysed by glutamate synthase (NADPH) large chain: gltB; glutamate synthase (NADPH) small chain: SNR28_17480.
* L-Glutamate => L-Glutamine. ATP + L-Glutamate + Ammonia <=> ADP + Orthophosphate + L-Glutamine (R00253, EC 6.3.1.2). Catalysed by glutamine synthetase: glnA (SNR28_09885).
* L-Glutamine => Ammonia + L-Glutamate. L-Glutamine + H2O <=> L-Glutamate + Ammonia (R00256, EC 3.5.1.2, 6.3.5.5). Catalysed by glutaminase: glsB (SNR28_11495); carbamoyl-phosphate synthase large subunit: carB (SNR28_23805); carbamoyl-phosphate synthase small subunit: carA (SNR28_23810).
* L-Glutamine => Carbamoyl phosphate. 2 ATP + L-Glutamine + HCO3- + H2O <=> 2 ADP + Orthophosphate + L-Glutamate + Carbamoyl phosphate (R00575, EC 6.3.5.5). Catalysed by carbamoyl-phosphate synthase large subunit: carB; carbamoyl-phosphate synthase small subunit: carA.
* L-Glutamine => D-Glucosamine 6-phosphate. L-Glutamine + D-Fructose 6-phosphate <=> L-Glutamate + D-Glucosamine 6-phosphate (R00768, EC 2.6.1.16). Catalysed by glutamine---fructose-6-phosphate transaminase (isomerizing): glmS (SNR28_11225).
* L-Glutamine => 5-Phosphoribosylamine. 5-Phosphoribosylamine + Diphosphate + L-Glutamate <=> L-Glutamine + 5-Phospho-alpha-D-ribose 1-diphosphate + H2O (R01072, EC 2.4.2.14). Catalysed by amidophosphoribosyltransferase: purF (SNR28_21400).
* (S)-1-Pyrroline-5-carboxylate <=> L-Glutamate. (S)-1-Pyrroline-5-carboxylate + NAD+ + 2 H2O <=> L-Glutamate + NADH + H+ (R00707, EC 1.2.1.88). Catalysed by RHH-type transcriptional regulator, proline utilization regulon repressor / proline dehydrogenase / delta 1-pyrroline-5-carboxylate dehydrogenase: putA (SNR28_09155).
* (S)-1-Pyrroline-5-carboxylate <=> L-Glutamate. (S)-1-Pyrroline-5-carboxylate + NADP+ + 2 H2O <=> L-Glutamate + NADPH + H+ (R00708, EC 1.2.1.88). Catalysed by RHH-type transcriptional regulator, proline utilization regulon repressor / proline dehydrogenase / delta 1-pyrroline-5-carboxylate dehydrogenase: putA.
* Pyruvate => L-Alanine. L-Alanine + NAD+ + H2O <=> Pyruvate + Ammonia + NADH + H+ (R00396, EC 1.4.1.1). Catalysed by alanine dehydrogenase: ald (SNR28_14975).
* L-Aspartate => Oxaloacetate. L-Aspartate + H2O + Oxygen <=> Oxaloacetate + Ammonia + Hydrogen peroxide (R00357, EC 1.4.3.16). Catalysed by L-aspartate oxidase: nadB (SNR28_11685).
* L-Asparagine => L-Aspartate. L-Asparagine + H2O <=> L-Aspartate + Ammonia (R00485, EC 3.5.1.1). Catalysed by L-asparaginase: ansA (SNR28_21305).
* L-Aspartate => Fumarate. L-Aspartate <=> Fumarate + Ammonia (R00490, EC 4.3.1.1). Catalysed by aspartate ammonia-lyase: aspA (SNR28_08285), aspA (SNR28_25370).
* L-Aspartate <=> D-Aspartate (R00491, EC 5.1.1.13). Catalysed by aspartate racemase: SNR28_01830.
* L-Aspartate <=> L-Asparagine. ATP + L-Aspartate + L-Glutamine + H2O <=> AMP + Diphosphate + L-Asparagine + L-Glutamate (R00578, EC 6.3.5.4). Catalysed by asparagine synthase (glutamine-hydrolysing): asnB (SNR28_10370).
* N6-(1,2-Dicarboxyethyl)-AMP => Fumarate. N6-(1,2-Dicarboxyethyl)-AMP <=> Fumarate + AMP (R01083, EC 4.3.2.2). Catalysed by adenylosuccinate lyase: purB (SNR28_15150).
* L-Aspartate => N-Carbamoyl-L-aspartate. Carbamoyl phosphate + L-Aspartate <=> Orthophosphate + N-Carbamoyl-L-aspartate (R01397, EC 2.1.3.2). Catalysed by aspartate carbamoyltransferase catalytic subunit: pyrB (SNR28_24280); aspartate carbamoyltransferase regulatory subunit: pyrI (SNR28_24285).
* N-(L-Arginino)succinate => Fumarate. N-(L-Arginino)succinate <=> Fumarate + L-Arginine (R01086, EC 4.3.2.1). Catalysed by argininosuccinate lyase / amino-acid N-acetyltransferase: argH (SNR28_10505).
